Organism: Antarcticimicrobium luteum. Proteins placed by automatic annotation (unreviewed entries).

Sub-pathway: pyridoxine 5'-phosphate from D-erythrose 4-phosphate
Step 4 of 5: 4-hydroxythreonine-4-phosphate dehydrogenase (EC 1.1.1.262). Genes: pdxA (E1832_11360, A0A4R5V642)
  4-(phosphooxy)-L-threonine + NAD(+) = 3-amino-2-oxopropyl phosphate + CO2 + NADH [RHEA:32275]
Step 5 of 5: pyridoxine 5'-phosphate synthase (EC 2.6.99.2). Genes: pdxJ (E1832_11690, A0A4V3ARJ4)
  3-amino-2-oxopropyl phosphate + 1-deoxy-D-xylulose 5-phosphate = pyridoxine 5'-phosphate + phosphate + 2 H2O + H(+) [RHEA:15265]

Pathway: pyridoxine 5'-phosphate biosynthesis (cofactor biosynthesis) in Antarcticimicrobium luteum.
